MapMan bin: Amino acid metabolism > degradation > branched-chain amino acid > valine
Species: Punica granatum
Database: MapMan bin assignment (PLAZA 5.0)
Identifier: 4.2.7.6
Parent bin: Amino acid metabolism > degradation > branched-chain amino acid
Child terms with annotated genes: Amino acid metabolism > degradation > branched-chain amino acid > valine > 3-hydroxyisobutyrate dehydrogenase (1); Amino acid metabolism > degradation > branched-chain amino acid > valine > methylmalonate-semialdehyde dehydrogenase (3)

Amino acid metabolism > degradation > branched-chain amino acid > valine > 3-hydroxyisobutyrate dehydrogenase (1):
PGR083G1201

Amino acid metabolism > degradation > branched-chain amino acid > valine > methylmalonate-semialdehyde dehydrogenase (3):
PGR142G3825, PGR142G3761, PGR031G0421
